Pathway: beta-Lactam resistance - Acetoanaerobium noterae
KEGG pathway anot01501
Organism: Acetoanaerobium noterae (Prokaryotes > Bacteria > Clostridia > Acetoanaerobium)
The steps and any description are KEGG's general ones. This genome's genes are matched to them by orthology.
Only part of this genome's gene assignments is listed here.
Class: Human Diseases > Drug resistance: antimicrobial

[Interactions and regulation (reference wiring, genes placed by orthology)]
  beta-Lactam antibiotics inhibits mrcA and mrdA.
  beta-Lactam antibiotics indirectly activates oppA.

[Genes]
  mrcA (ANDSL2_12980): penicillin-binding protein 1A [K05366; EC 2.4.99.28, 3.4.16.4]
  mrdA (ANDSL2_13620): penicillin-binding protein 2 [K05515; EC 3.4.16.4]
  oppA (ANDSL2_05810): oligopeptide transport system substrate-binding protein [K15580]
